L-homocysteine biosynthesis in Brucella microti CCM 4915

Class: Amino-acid biosynthesis. Proteins placed by automatic annotation (unreviewed entries).

Sub-pathway: L-homocysteine from S-adenosyl-L-homocysteine
Step 1 of 1: adenosylhomocysteinase (EC 3.13.2.1). Genes: ahcY (BMI_I2119, C7LEX2)
  S-adenosyl-L-homocysteine + H2O = L-homocysteine + adenosine [RHEA:21708]
